Path2Models BMID000000141455: One carbon pool by folate
Organism: Apis mellifera
24 reactions and 11 genes.
The model assigns no subsystems; reactions are grouped by the KEGG pathway of their KEGG reaction, so a group may be only a fragment of its pathway. Arrows are two-way because the pipeline did not curate directions.

- (6R)-5,10-methylenetetrahydrofolate + dUMP <=> dTMP + dihydrofolate(2-) in the intracellular. 5,10-Methylenetetrahydrofolate:dUMP C-methyltransferase (EC 2.1.1.45), encoded by LOC551983. KEGG R02101.
- H(+) + NADH(2-) + dihydrofolate(2-) <=> (6S)-5,6,7,8-tetrahydrofolate + NAD(+) in the intracellular. 5,6,7,8-tetrahydrofolate:NAD+ oxidoreductase (EC 1.5.1.3), encoded by Dhfr. KEGG R00936.
- H(+) + NADH(2-) + folate <=> dihydrofolate(2-) + NAD(+) in the intracellular. dihydrofolate:NAD+ oxidoreductase (EC 1.5.1.3), encoded by Dhfr. KEGG R02235.
- H(+) + dihydrofolate(2-) + NADPH <=> NADP(+) + (6S)-5,6,7,8-tetrahydrofolate in the intracellular. 5,6,7,8-tetrahydrofolate:NADP+ oxidoreductase (EC 1.5.1.3), encoded by Dhfr. KEGG R00939.
- H(+) + NADPH + folate <=> dihydrofolate(2-) + NADP(+) in the intracellular. dihydrofolate:NADP+ oxidoreductase (EC 1.5.1.3), encoded by Dhfr. KEGG R02236.
- H(+) + (6R)-5,10-methylenetetrahydrofolate + NADPH <=> 5-methyltetrahydrofolate(2-) + NADP(+) in the intracellular. 5-methyltetrahydrofolate:NADP+ oxidoreductase (EC 1.5.1.20, 1.7.99.5), encoded by LOC100578936. KEGG R01224.
- H(+) + NADH(2-) + (6R)-5,10-methylenetetrahydrofolate <=> 5-methyltetrahydrofolate(2-) + NAD(+) in the intracellular. 5-methyltetrahydrofolate:NAD+ oxidoreductase (EC 1.5.1.20), encoded by LOC100578936. KEGG R07168.
- L-methionine zwitterion + (6S)-5,6,7,8-tetrahydrofolate <=> homocysteine zwitterion + 5-methyltetrahydrofolate(2-) in the intracellular. 5-Methyltetrahydrofolate:L-homocysteine S-methyltransferase (EC 2.1.1.13, 2.1.1.14), encoded by LOC725816. KEGG R00946.
- 2 H(+) + 2 reduced ferredoxin + (6R)-5,10-methylenetetrahydrofolate <=> 2 oxidized ferredoxin + 5-methyltetrahydrofolate(2-) in the intracellular. 5-methyltetrahydrofolate:ferredoxin oxidoreductase (EC 1.5.7.1), encoded by LOC100578936. KEGG R01217.
- 2 H(+) + 2 NADH(2-) + folate <=> (6S)-5,6,7,8-tetrahydrofolate + 2 NAD(+) in the intracellular. 5,6,7,8-tetrahydrofolate:NAD+ oxidoreductase (EC 1.5.1.3), encoded by Dhfr. KEGG R00937.
- (6R)-5,10-methylenetetrahydrofolate + NAD(+) <=> NADH(2-) + (6R)-5,10-methenyltetrahydrofolate in the intracellular. 5,10-methylenetetrahydrofolate:NAD+ oxidoreductase (EC 1.5.1.15, 1.5.1.5), encoded by pug. KEGG R01218.
- H2O + (6R)-5,10-methenyltetrahydrofolate <=> H(+) + 10-formyltetrahydrofolate(2-) in the intracellular. 5,10-Methenyltetrahydrofolate 5-hydrolase (decyclizing) (EC 3.5.4.9, 6.3.4.3), encoded by pug. KEGG R01655.
- 10-formyltetrahydrofolate(2-) + 5-amino-1-(5-phospho-D-ribosyl)imidazole-4-carboxamide(2-) <=> 5-formamido-1-(5-phospho-D-ribosyl)imidazole-4-carboxamide(2-) + (6S)-5,6,7,8-tetrahydrofolate in the intracellular. 10-Formyltetrahydrofolate:5'-phosphoribosyl-5-amino-4-imidazolecarboxamide formyltransferase (EC 2.1.2.3), encoded by LOC412467 or pug. KEGG R04560.
- (6R)-5,10-methylenetetrahydrofolate + H2O + glycine <=> L-serine + (6S)-5,6,7,8-tetrahydrofolate in the intracellular. 5,10-Methylenetetrahydrofolate:glycine hydroxymethyltransferase (EC 2.1.2.1), encoded by Shmt or LOC410550. KEGG R00945.
- NH4(+) + dihydrolipoylprotein + (6R)-5,10-methylenetetrahydrofolate <=> (6S)-5,6,7,8-tetrahydrofolate + S(8)-aminomethyldihydrolipoylprotein in the intracellular. S-aminomethyldihydrolipoylprotein:(6S)-tetrahydrofolate aminomethyltransferase (ammonia-forming) (EC 2.1.2.10), encoded by LOC410550 or Shmt. KEGG R04125.
- (6S)-5,6,7,8-tetrahydrofolate + N-formylmethionyl-tRNA(fMet) <=> 10-formyltetrahydrofolate(2-) + Met-tRNA(Met) in the intracellular. 10-Formyltetrahydrofolate:L-methionyl-tRNA N-formyltransferase (EC 2.1.2.9), encoded by LOC726626. KEGG R03940.
- H2O + 10-formyltetrahydrofolate(2-) + NADP(+) <=> H(+) + CO(2) + NADPH + (6S)-5,6,7,8-tetrahydrofolate in the intracellular. 10-formyltetrahydrofolate:NADP+ oxidoreductase (EC 1.5.1.6), encoded by LOC551401. KEGG R00941.
- ATP + formate + (6S)-5,6,7,8-tetrahydrofolate <=> 10-formyltetrahydrofolate(2-) + ADP + phosphate in the intracellular. Formate:tetrahydrofolate ligase (ADP-forming) (EC 3.5.4.9, 6.3.4.3), encoded by pug or LOC412467. KEGG R00943.
- H(+) + N(2)-formyl-N(1)-(5-phospho-D-ribosyl)glycinamide(2-) + (6S)-5,6,7,8-tetrahydrofolate <=> 10-formyltetrahydrofolate(2-) + N(1)-(5-phospho-D-ribosyl)glycinamide(1-) in the intracellular. 10-Formyltetrahydrofolate:5'-phosphoribosylglycinamide formyltransferase (EC 2.1.2.2), encoded by LOC412467 or pug. KEGG R04325.
- 2 H(+) + 2 NADPH + folate <=> 2 NADP(+) + (6S)-5,6,7,8-tetrahydrofolate in the intracellular. 5,6,7,8-tetrahydrofolate:NADP+ oxidoreductase (EC 1.5.1.3), encoded by Dhfr. KEGG R00940.
- (6R)-5,10-methylenetetrahydrofolate + NADP(+) <=> (6R)-5,10-methenyltetrahydrofolate + NADPH in the intracellular. 5,10-methylenetetrahydrofolate:NADP+ oxidoreductase (EC 1.5.1.5), encoded by pug. KEGG R01220.
- H(+) + ATP + 5-Formyltetrahydrofolate <=> H(+) + (6R)-5,10-methenyltetrahydrofolate + ADP + phosphate in the intracellular. 5-Formyltetrahydrofolate cyclo-ligase (ADP-forming) (EC 6.3.3.2), encoded by Mthfs. KEGG R02301.
- H2O + (6R)-5,10-methenyltetrahydrofolate <=> H(+) + 5-Formyltetrahydrofolate in the intracellular. S-Aminomethyldihydrolipoylprotein:(6S)-tetrahydrofolate aminomethyltransferase (ammonia-forming) (EC 2.1.2.10), encoded by LOC410550. KEGG R02300.
- D-alanine zwitterion + (6R)-5,10-methylenetetrahydrofolate + H2O <=> 2-methylserine zwitterion + (6S)-5,6,7,8-tetrahydrofolate in the intracellular. 5,10-Methylenetetrahydrofolate:D-alanine 2-hydroxymethyltransferase (EC 2.1.2.7), encoded by LOC410550 or Shmt. KEGG R01225.